A KEGG organism pathway
Organism: Tachysurus fulvidraco (yellow catfish) (Eukaryotes > Animals > Fishes > Siluriformes)
Projected from a reference pathway through KEGG orthologs, so not all of it need apply to this organism.

Reactions
* L-Cysteine => 3-Sulfino-L-alanine. L-Cysteine + Oxygen <=> 3-Sulfino-L-alanine (R00893, EC 1.13.11.20). Catalysed by cysteine dioxygenase: cdo1 (113656304).
* L-Cysteate => Taurine. L-Cysteate <=> Taurine + CO2 (R01682, EC 4.1.1.15, 4.1.1.29). Catalysed by glutamate decarboxylase: gad3 (113640276), gad1b (113640734), gad2 (113651049), gad1a (113654191); sulfinoalanine decarboxylase / aspartate 1-decarboxylase: csad (113641654).
* Taurine => 5-L-Glutamyl-taurine. (5-L-Glutamyl)-peptide + Taurine <=> Peptide + 5-L-Glutamyl-taurine (R01687, EC 2.3.2.2). Catalysed by gamma-glutamyltranspeptidase / glutathione hydrolase: si:ch73-337l15.2 (113637557), 113651814, 113657872; gamma-glutamyltranspeptidase / glutathione hydrolase / leukotriene-C4 hydrolase: 113638869, ggt5a (113638872), 113638876, ggt1b (113639304), ggt5b (113639305).
* Taurine => Taurocholate. Choloyl-CoA + Taurine <=> CoA + Taurocholate (R03720, EC 2.3.1.65). Catalysed by bile acid-CoA:amino acid N-acyltransferase: 113656460.
* 3-Sulfino-L-alanine => Hypotaurine. 3-Sulfino-L-alanine <=> Hypotaurine + CO2 (R02466, EC 4.1.1.15, 4.1.1.29). Catalysed by glutamate decarboxylase: gad3, gad1b, gad2, gad1a; sulfinoalanine decarboxylase / aspartate 1-decarboxylase: csad.
* Cysteamine => Hypotaurine. Cysteamine + Oxygen <=> Hypotaurine (R02467, EC 1.13.11.19). Catalysed by cysteamine dioxygenase: adoa (113649369), adob (113659785).

The pathway described above: Taurine and hypotaurine metabolism - Tachysurus fulvidraco (yellow catfish)
KEGG pathway tfd00430
Class: Metabolism > Metabolism of other amino acids
